Heme O biosynthesis in Flavobacterium rivulicola

Class: Porphyrin-containing compound metabolism. Proteins placed by automatic annotation (unreviewed entries).

Sub-pathway: heme O from protoheme
Step 1 of 1: heme o synthase (EC 2.5.1.141). Genes: cyoE (HKT18_03985, A0A7Y3VY70)
  heme b + (2E,6E)-farnesyl diphosphate + H2O = Fe(II)-heme o + diphosphate [RHEA:28070]
